MapMan bin: RNA processing > pre-mRNA splicing > U2-type-intron-specific major spliceosome > U2 small nuclear ribonucleoprotein particle (snRNP) > splicing factor 3B complex > component SF3B4
Species: Selaginella moellendorffii
Database: MapMan bin assignment (PLAZA 5.0)
Identifier: 16.2.1.2.4.4
Parent bin: RNA processing > pre-mRNA splicing > U2-type-intron-specific major spliceosome > U2 small nuclear ribonucleoprotein particle (snRNP) > splicing factor 3B complex

Genes assigned to this bin (1):
- SMO356G0479
